TRNA-queuosine biosynthesis in Aquipseudomonas alcaligenes NBRC 14159

Class: tRNA modification. Proteins placed by automatic annotation (unreviewed entries).

Member: preQ1 synthase (EC 1.7.1.13). Genes: queF (PA6_024_00740, U3B9J3)
  7-aminomethyl-7-carbaguanine + 2 NADP(+) = 7-cyano-7-carbaguanine + 2 NADPH + 3 H(+) [RHEA:13409]
Member: tRNA-guanosine(34) preQ1 transglycosylase (EC 2.4.2.29). Genes: tgt (PA6_010_00870, U2ZLA4)
  7-aminomethyl-7-carbaguanine + guanosine(34) in tRNA = 7-aminomethyl-7-carbaguanosine(34) in tRNA + guanine [RHEA:24104]
Member: S-adenosylmethionine:tRNA ribosyltransferase-isomerase (EC 2.4.99.17). Genes: queA (PA6_010_00880, U2Z3D6)
  7-aminomethyl-7-carbaguanosine(34) in tRNA + S-adenosyl-L-methionine = epoxyqueuosine(34) in tRNA + adenine + L-methionine + 2 H(+) [RHEA:32155]
Member: epoxyqueuosine reductase (EC 1.17.99.6). Genes: queG (PA6_028_00260, U2Z7J4)
  epoxyqueuosine(34) in tRNA + AH2 = queuosine(34) in tRNA + A + H2O [RHEA:32159]
